# Lipoic acid metabolism - Brevundimonas staleyi
KEGG pathway bsta00785
Organism: Brevundimonas staleyi (Prokaryotes > Bacteria > Alphaproteobacteria > Brevundimonas)
Derived from the reference map by orthology, which does not show that the pathway is active here.
Class: Metabolism > Metabolism of cofactors and vitamins

## Pyruvate oxidation, pyruvate => acetyl-CoA (module M00307, complete in this genome)
1) Pyruvate + Thiamin diphosphate => 2-(alpha-Hydroxyethyl)thiamine diphosphate. Pyruvate + Thiamin diphosphate <=> 2-(alpha-Hydroxyethyl)thiamine diphosphate + CO2 (R00014, EC 1.2.4.1). Catalysed by pyruvate dehydrogenase E1 component subunit alpha: pdhA (ACETK8_11410); pyruvate dehydrogenase E1 component subunit beta: ACETK8_11415.
2) 2-(alpha-Hydroxyethyl)thiamine diphosphate + Enzyme N6-(lipoyl)lysine <=> [Dihydrolipoyllysine-residue acetyltransferase] S-acetyldihydrolipoyllysine + Thiamin diphosphate (R03270, EC 1.2.4.1). Catalysed by pyruvate dehydrogenase E1 component subunit alpha: pdhA; pyruvate dehydrogenase E1 component subunit beta: ACETK8_11415.
3) [Dihydrolipoyllysine-residue acetyltransferase] S-acetyldihydrolipoyllysine => Acetyl-CoA + Enzyme N6-(dihydrolipoyl)lysine. Acetyl-CoA + Enzyme N6-(dihydrolipoyl)lysine <=> CoA + [Dihydrolipoyllysine-residue acetyltransferase] S-acetyldihydrolipoyllysine (R02569, EC 2.3.1.12). Catalysed by pyruvate dehydrogenase E2 component (dihydrolipoyllysine-residue acetyltransferase): ACETK8_11430.
* Alternative to steps 1-3: Pyruvate => Acetyl-CoA. Pyruvate + CoA + NAD+ <=> Acetyl-CoA + CO2 + NADH + H+ (R00209, EC 1.2.1.104). Catalysed by pyruvate dehydrogenase E1 component subunit alpha: pdhA; pyruvate dehydrogenase E1 component subunit beta: ACETK8_11415; dihydrolipoyl dehydrogenase: lpdA (ACETK8_00580), lpdA (ACETK8_03500), lpdA (ACETK8_11445), lpdA (ACETK8_13475); pyruvate dehydrogenase E2 component (dihydrolipoyllysine-residue acetyltransferase): ACETK8_11430.
4) Enzyme N6-(dihydrolipoyl)lysine <=> Enzyme N6-(lipoyl)lysine. Enzyme N6-(dihydrolipoyl)lysine + NAD+ <=> Enzyme N6-(lipoyl)lysine + NADH + H+ (R07618, EC 1.8.1.4). Catalysed by dihydrolipoyl dehydrogenase: lpdA.

## Lipoic acid biosynthesis, plants and bacteria, octanoyl-ACP => dihydrolipoyl-E2/H (module M00881, complete in this genome)
1) Octanoyl-[acp] => [Lipoyl-carrier protein E2]-N6-octanoyl-L-lysine. Octanoyl-[acp] + Lipoyl-carrier protein E2 <=> [Lipoyl-carrier protein E2]-N6-octanoyl-L-lysine + Acyl-carrier protein (R12427, EC 2.3.1.181). Catalysed by lipoyl(octanoyl) transferase: lipB (ACETK8_08315).
2) [Lipoyl-carrier protein E2]-N6-octanoyl-L-lysine => Enzyme N6-(dihydrolipoyl)lysine. [Lipoyl-carrier protein E2]-N6-octanoyl-L-lysine + [Fe-S] cluster scaffold protein carrying a [4Fe-4S]2+ cluster + 2 S-Adenosyl-L-methionine + 2 Reduced [2Fe-2S] ferredoxin + 8 H+ <=> Enzyme N6-(dihydrolipoyl)lysine + [Fe-S] cluster scaffold protein + 2 Hydrogen sulfide + 4 Fe2+ + 2 L-Methionine + 2 5'-Deoxyadenosine + 2 Oxidized [2Fe-2S] ferredoxin (R12423, EC 2.8.1.8). Catalysed by lipoyl synthase: lipA (ACETK8_11360).
3) From the substrate of step 1: Octanoyl-[acp] => [Glycine cleavage system H]-N6-octanoyl-L-lysine. Octanoyl-[acp] + Glycine cleavage system H <=> [Glycine cleavage system H]-N6-octanoyl-L-lysine + Acyl-carrier protein (R12428, EC 2.3.1.181). Catalysed by lipoyl(octanoyl) transferase: lipB.
4) [Glycine cleavage system H]-N6-octanoyl-L-lysine => Dihydrolipoylprotein. [Glycine cleavage system H]-N6-octanoyl-L-lysine + [Fe-S] cluster scaffold protein carrying a [4Fe-4S]2+ cluster + 2 S-Adenosyl-L-methionine + 2 Reduced [2Fe-2S] ferredoxin + 8 H+ <=> Dihydrolipoylprotein + [Fe-S] cluster scaffold protein + 2 Hydrogen sulfide + 4 Fe2+ + 2 L-Methionine + 2 5'-Deoxyadenosine + 2 Oxidized [2Fe-2S] ferredoxin (R12424, EC 2.8.1.8). Catalysed by lipoyl synthase: lipA.

## Glycine cleavage system (module M00621, complete in this genome)
1) Glycine + Lipoylprotein <=> [Protein]-S8-aminomethyldihydrolipoyllysine + CO2 (R03425, EC 1.4.4.2). Catalysed by glycine cleavage system P protein (glycine dehydrogenase) subunit 1: gcvPA (ACETK8_16415); glycine cleavage system P protein (glycine dehydrogenase) subunit 2: gcvPB (ACETK8_16410).
2) [Protein]-S8-aminomethyldihydrolipoyllysine + Tetrahydrofolate <=> Dihydrolipoylprotein + 5,10-Methylenetetrahydrofolate + Ammonia (R04125, EC 2.1.2.10). Catalysed by glycine cleavage system T protein (aminomethyltransferase): gcvT (ACETK8_16425).
3) Dihydrolipoylprotein <=> Lipoylprotein. Dihydrolipoylprotein + NAD+ <=> Lipoylprotein + NADH + H+ (R03815, EC 1.8.1.4). Catalysed by dihydrolipoyl dehydrogenase: lpdA.
4) From the substrate of step 2: Glycine + Tetrahydrofolate => Ammonia + 5,10-Methylenetetrahydrofolate. Glycine + Tetrahydrofolate + NAD+ <=> 5,10-Methylenetetrahydrofolate + Ammonia + CO2 + NADH + H+ (R01221, EC 1.4.1.27). Catalysed by glycine cleavage system P protein (glycine dehydrogenase) subunit 1: gcvPA; glycine cleavage system P protein (glycine dehydrogenase) subunit 2: gcvPB; dihydrolipoyl dehydrogenase: lpdA; glycine cleavage system T protein (aminomethyltransferase): gcvT; glycine cleavage system H protein: gcvH (ACETK8_16420).

## Further reactions
* Links Enzyme N6-(dihydrolipoyl)lysine + 2-Methylpropanoyl-CoA and [Dihydrolipoyllysine-residue (2-methylpropanoyl)transferase] S-(2-methylpropanoyl)dihydrolipoyllysine. 2-Methylpropanoyl-CoA + Enzyme N6-(dihydrolipoyl)lysine <=> CoA + [Dihydrolipoyllysine-residue (2-methylpropanoyl)transferase] S-(2-methylpropanoyl)dihydrolipoyllysine (R02662, EC 2.3.1.168). Catalysed by 2-oxoisovalerate dehydrogenase E2 component (dihydrolipoyl transacylase): ACETK8_03510.
* Links Enzyme N6-(dihydrolipoyl)lysine + (S)-2-Methylbutanoyl-CoA and [Dihydrolipoyllysine-residue (2-methylpropanoyl)transferase] S-(2-methylbutanoyl)dihydrolipoyllysine. (S)-2-Methylbutanoyl-CoA + Enzyme N6-(dihydrolipoyl)lysine <=> CoA + [Dihydrolipoyllysine-residue (2-methylpropanoyl)transferase] S-(2-methylbutanoyl)dihydrolipoyllysine (R03174, EC 2.3.1.168). Catalysed by 2-oxoisovalerate dehydrogenase E2 component (dihydrolipoyl transacylase): ACETK8_03510.
* Links Enzyme N6-(dihydrolipoyl)lysine + 3-Methylbutanoyl-CoA and [Dihydrolipoyllysine-residue (2-methylpropanoyl)transferase] S-(3-methylbutanoyl)dihydrolipoyllysine. 3-Methylbutanoyl-CoA + Enzyme N6-(dihydrolipoyl)lysine <=> CoA + [Dihydrolipoyllysine-residue (2-methylpropanoyl)transferase] S-(3-methylbutanoyl)dihydrolipoyllysine (R04097, EC 2.3.1.168). Catalysed by 2-oxoisovalerate dehydrogenase E2 component (dihydrolipoyl transacylase): ACETK8_03510.
* 2-Oxoglutarate + Thiamin diphosphate => 3-Carboxy-1-hydroxypropyl-ThPP. 2-Oxoglutarate + Thiamin diphosphate <=> 3-Carboxy-1-hydroxypropyl-ThPP + CO2 (R00621, EC 1.2.4.2). Catalysed by 2-oxoglutarate dehydrogenase E1 component: ACETK8_03100.
* 3-Carboxy-1-hydroxypropyl-ThPP + Enzyme N6-(lipoyl)lysine <=> [Dihydrolipoyllysine-residue succinyltransferase] S-succinyldihydrolipoyllysine + Thiamin diphosphate (R03316, EC 1.2.4.2). Catalysed by 2-oxoglutarate dehydrogenase E1 component: ACETK8_03100.
* Links Thiamin diphosphate + 3-Methyl-2-oxobutanoic acid and 2-Methyl-1-hydroxypropyl-ThPP. 3-Methyl-2-oxobutanoic acid + Thiamin diphosphate <=> 2-Methyl-1-hydroxypropyl-ThPP + CO2 (R07599, EC 1.2.4.4). Catalysed by 2-oxoisovalerate dehydrogenase E1 component subunit alpha: ACETK8_03520; 2-oxoisovalerate dehydrogenase E1 component subunit beta: ACETK8_03515.
* Links 2-Methyl-1-hydroxypropyl-ThPP + Enzyme N6-(lipoyl)lysine and Thiamin diphosphate + [Dihydrolipoyllysine-residue (2-methylpropanoyl)transferase] S-(2-methylpropanoyl)dihydrolipoyllysine. 2-Methyl-1-hydroxypropyl-ThPP + Enzyme N6-(lipoyl)lysine <=> [Dihydrolipoyllysine-residue (2-methylpropanoyl)transferase] S-(2-methylpropanoyl)dihydrolipoyllysine + Thiamin diphosphate (R07600, EC 1.2.4.4). Catalysed by 2-oxoisovalerate dehydrogenase E1 component subunit alpha: ACETK8_03520; 2-oxoisovalerate dehydrogenase E1 component subunit beta: ACETK8_03515.
* Links Thiamin diphosphate + 4-Methyl-2-oxopentanoate and 3-Methyl-1-hydroxybutyl-ThPP. 4-Methyl-2-oxopentanoate + Thiamin diphosphate <=> 3-Methyl-1-hydroxybutyl-ThPP + CO2 (R07601, EC 1.2.4.4). Catalysed by 2-oxoisovalerate dehydrogenase E1 component subunit alpha: ACETK8_03520; 2-oxoisovalerate dehydrogenase E1 component subunit beta: ACETK8_03515.
* Links 3-Methyl-1-hydroxybutyl-ThPP + Enzyme N6-(lipoyl)lysine and Thiamin diphosphate + [Dihydrolipoyllysine-residue (2-methylpropanoyl)transferase] S-(3-methylbutanoyl)dihydrolipoyllysine. 3-Methyl-1-hydroxybutyl-ThPP + Enzyme N6-(lipoyl)lysine <=> [Dihydrolipoyllysine-residue (2-methylpropanoyl)transferase] S-(3-methylbutanoyl)dihydrolipoyllysine + Thiamin diphosphate (R07602, EC 1.2.4.4). Catalysed by 2-oxoisovalerate dehydrogenase E1 component subunit alpha: ACETK8_03520; 2-oxoisovalerate dehydrogenase E1 component subunit beta: ACETK8_03515.
* Links Thiamin diphosphate + (S)-3-Methyl-2-oxopentanoic acid and 2-Methyl-1-hydroxybutyl-ThPP. (S)-3-Methyl-2-oxopentanoic acid + Thiamin diphosphate <=> 2-Methyl-1-hydroxybutyl-ThPP + CO2 (R07603, EC 1.2.4.4). Catalysed by 2-oxoisovalerate dehydrogenase E1 component subunit alpha: ACETK8_03520; 2-oxoisovalerate dehydrogenase E1 component subunit beta: ACETK8_03515.
* Links 2-Methyl-1-hydroxybutyl-ThPP + Enzyme N6-(lipoyl)lysine and Thiamin diphosphate + [Dihydrolipoyllysine-residue (2-methylpropanoyl)transferase] S-(2-methylbutanoyl)dihydrolipoyllysine. 2-Methyl-1-hydroxybutyl-ThPP + Enzyme N6-(lipoyl)lysine <=> [Dihydrolipoyllysine-residue (2-methylpropanoyl)transferase] S-(2-methylbutanoyl)dihydrolipoyllysine + Thiamin diphosphate (R07604, EC 1.2.4.4). Catalysed by 2-oxoisovalerate dehydrogenase E1 component subunit alpha: ACETK8_03520; 2-oxoisovalerate dehydrogenase E1 component subunit beta: ACETK8_03515.
* [Dihydrolipoyllysine-residue succinyltransferase] S-glutaryldihydrolipoyllysine => Enzyme N6-(dihydrolipoyl)lysine + Glutaryl-CoA. Glutaryl-CoA + Enzyme N6-(dihydrolipoyl)lysine <=> CoA + [Dihydrolipoyllysine-residue succinyltransferase] S-glutaryldihydrolipoyllysine (R02571, EC 2.3.1.61). Catalysed by 2-oxoglutarate dehydrogenase E2 component (dihydrolipoamide succinyltransferase): odhB (ACETK8_03105).
* [Dihydrolipoyllysine-residue succinyltransferase] S-succinyldihydrolipoyllysine => Succinyl-CoA + Enzyme N6-(dihydrolipoyl)lysine. Succinyl-CoA + Enzyme N6-(dihydrolipoyl)lysine <=> CoA + [Dihydrolipoyllysine-residue succinyltransferase] S-succinyldihydrolipoyllysine (R02570, EC 2.3.1.61). Catalysed by 2-oxoglutarate dehydrogenase E2 component (dihydrolipoamide succinyltransferase): odhB.

## Modules complete in this genome
* Glycine cleavage system (M00621)
* Pyruvate oxidation, pyruvate => acetyl-CoA (M00307)
* Lipoic acid biosynthesis, plants and bacteria, octanoyl-ACP => dihydrolipoyl-E2/H (M00881)
